Propanoyl-CoA degradation in Sphaeroforma arctica JP610

Class: Metabolic intermediate metabolism. Proteins placed by automatic annotation (unreviewed entries).

Sub-pathway: succinyl-CoA from propanoyl-CoA
Step 1 of 3: propionyl-CoA carboxylase (EC 6.4.1.3). Genes: SARC_06805 (A0A0L0FW19)
  propanoyl-CoA + hydrogencarbonate + ATP = (S)-methylmalonyl-CoA + ADP + phosphate + H(+) [RHEA:23720]
